Riboflavin biosynthesis in Luteimonas wenzhouensis

Class: Cofactor biosynthesis. Proteins placed by automatic annotation (unreviewed entries).

Sub-pathway: 2-hydroxy-3-oxobutyl phosphate from D-ribulose 5-phosphate
Step 1 of 1: 3,4-dihydroxy-2-butanone-4-phosphate synthase (EC 4.1.99.12). Genes: ribB (FQY79_02915, A0A5C5U9A6)
  D-ribulose 5-phosphate = (2S)-2-hydroxy-3-oxobutyl phosphate + formate + H(+) [RHEA:18457]

Sub-pathway: 5-amino-6-(D-ribitylamino)uracil from GTP
Step 2 of 4: diaminohydroxyphosphoribosylaminopyrimidine deaminase (EC 3.5.4.26); 5-amino-6-(5-phosphoribosylamino)uracil reductase (EC 1.1.1.193). Genes: ribD (FQY79_02935, A0A5C5U9K5)
  2,5-diamino-6-hydroxy-4-(5-phosphoribosylamino)-pyrimidine + H2O + H(+) = 5-amino-6-(5-phospho-D-ribosylamino)uracil + NH4(+) [RHEA:21868]
  5-amino-6-(5-phospho-D-ribitylamino)uracil + NADP(+) = 5-amino-6-(5-phospho-D-ribosylamino)uracil + NADPH + H(+) [RHEA:17845]

Sub-pathway: riboflavin from 2-hydroxy-3-oxobutyl phosphate and 5-amino-6-(D-ribitylamino)uracil
Step 1 of 2: 6,7-dimethyl-8-ribityllumazine synthase (EC 2.5.1.78). Genes: ribH (FQY79_02910, A0A5C5U823)
  (2S)-2-hydroxy-3-oxobutyl phosphate + 5-amino-6-(D-ribitylamino)uracil = 6,7-dimethyl-8-(1-D-ribityl)lumazine + phosphate + 2 H2O + H(+) [RHEA:26152]
